Protein modification > phosphorylation > CK protein kinase superfamily > protein kinase (MLK)
Digitaria exilis, MapMan bin assignment (PLAZA 5.0)

Identifier: 18.4.4.2
Parent bin: Protein modification > phosphorylation > CK protein kinase superfamily

Genes assigned to this bin (13):
Dexi2A01G0004090, Dexi2A01G0004130, Dexi2B01G0003900, Dexi3A01G0014000, Dexi3A01G0036820, Dexi3B01G0038670, Dexi5A01G0002950, Dexi5A01G0028540, Dexi5B01G0003000, Dexi5B01G0026890, Dexi5B01G0028760, Dexi9A01G0005630, Dexi9B01G0005400
